Glycoside Hydrolase family GH2_5
================================

CAZy family.
Mechanism: Retaining e
Clan: GH-A
3D Structure Status: ( β / α ) 8 barrel
Catalytic Nucleophile/Base: Glu (experimental)
Catalytic Proton Donor: Glu (experimental)

Activities (name, then the residues and bonds around the reacting bond, then the reactant):
EC 3.2.1.23: b-galactosidase [bDGalp 1,X alcohol H2O
Characterized enzymes:
β-galactosidase (AgWH2A), EC 3.2.1.23 - Agarivorans gilvus WH0801; GenBank AXA12974.1; UniProt A0A2Z4WWH8
β-galactosidase (BgaL; ParbDG), EC 3.2.1.23 - Paracoccus sp. 32d; GenBank ACY69080.1; UniProt D1LZK0; PDB 5EUV, 5LDR
β-galactosidase Z (LacZ), EC 3.2.1.23 - Sinorhizobium meliloti 102F34; GenBank AAA26296.1; UniProt Q59750
β-galactosidase (LacA;Teth39_0611), EC 3.2.1.23 - Thermoanaerobacter pseudethanolicus ATCC 33223; GenBank CAA69850.1; UniProt P77989
β-galactosidase (LacZ;LacA), EC 3.2.1.23 - Thermoanaerobacterium thermosulfurigenes EM1; GenBank AAA23249.1; UniProt P26257, Q53WT4
β-galactosidase (BGalI3H5; IKA3H5), EC 3.2.1.23 - uncultured organism; GenBank AIB09473.1